A KEGG organism pathway
Organism: Stutzerimonas stutzeri CCUG 29243 (Prokaryotes > Bacteria > other Gammaproteobacteria > Stutzerimonas)
Genes are placed on KEGG's reference pathway by orthology. The organism may not use every step.

## Reactions
- 2-Aminomuconate semialdehyde => 2-Aminomuconate. 2-Aminomuconate semialdehyde + NAD+ + H2O <=> 2-Aminomuconate + H+ + NADH (R03889, EC 1.2.1.32). Catalysed by aminomuconate-semialdehyde/2-hydroxymuconate-6-semialdehyde dehydrogenase: A458_06530.
- 3-Hydroxyanthranilate => Cinnavalininate. 2 3-Hydroxyanthranilate + 4 Oxygen <=> Cinnavalininate + 2 Superoxide + 2 Hydrogen peroxide + 2 H+ (R02670, EC 1.11.1.21, 1.11.1.6). Catalysed by catalase: A458_17955, katE (A458_21250); catalase-peroxidase: A458_08825.
- (Indol-3-yl)acetamide => Indole-3-acetate. (Indol-3-yl)acetamide + H2O <=> Indole-3-acetate + Ammonia (R03096, EC 3.5.1.4). Catalysed by amidase: amiE (A458_07935).
- 2-Oxoadipate => Glutaryl-CoA. 2-Oxoadipate + CoA + NAD+ <=> Glutaryl-CoA + CO2 + NADH + H+ (R01933, EC 1.2.1.-). Catalysed by dihydrolipoyl dehydrogenase: A458_11460; 2-oxoglutarate dehydrogenase E2 component (dihydrolipoamide succinyltransferase): A458_11465.
- Glutaryl-CoA => Crotonoyl-CoA. Glutaryl-CoA + Electron-transferring flavoprotein <=> Crotonoyl-CoA + Reduced electron-transferring flavoprotein + CO2 (R02488, EC 1.3.8.6). Catalysed by glutaryl-CoA dehydrogenase: A458_19170.
- Crotonoyl-CoA => (S)-3-Hydroxybutanoyl-CoA. (S)-3-Hydroxybutanoyl-CoA <=> Crotonoyl-CoA + H2O (R03026, EC 4.2.1.17). Catalysed by enoyl-CoA hydratase: A458_11210; 3-hydroxyacyl-CoA dehydrogenase / enoyl-CoA hydratase / 3-hydroxybutyryl-CoA epimerase / enoyl-CoA isomerase: fadB (A458_12155).
- (S)-3-Hydroxybutanoyl-CoA => Acetoacetyl-CoA. (S)-3-Hydroxybutanoyl-CoA + NAD+ <=> Acetoacetyl-CoA + NADH + H+ (R01975, EC 1.1.1.35). Catalysed by 3-hydroxyacyl-CoA dehydrogenase / enoyl-CoA hydratase / 3-hydroxybutyryl-CoA epimerase / enoyl-CoA isomerase: fadB.
- Acetoacetyl-CoA => Acetyl-CoA. 2 Acetyl-CoA <=> CoA + Acetoacetyl-CoA (R00238, EC 2.3.1.9). Catalysed by acetyl-CoA C-acetyltransferase: A458_04575, A458_11250.

This pathway is Tryptophan metabolism - Stutzerimonas stutzeri CCUG 29243.
KEGG pathway psc00380
Class: Metabolism > Amino acid metabolism
